Glycerophospholipid metabolism in Methylobacterium radiodurans

Class: Membrane lipid metabolism. Proteins placed by automatic annotation (unreviewed entries).

Member: glycerol-3-phosphate dehydrogenase [NAD(P)(+)] (EC 1.1.1.94); glycerol-3-phosphate dehydrogenase (NAD(+)) (EC 1.1.1.8). Genes: gpsA (DK427_24090, A0A2U8VYT8)
  sn-glycerol 3-phosphate + NAD(+) = dihydroxyacetone phosphate + NADH + H(+) [RHEA:11092]
  sn-glycerol 3-phosphate + NADP(+) = dihydroxyacetone phosphate + NADPH + H(+) [RHEA:11096]
